Nitrogen metabolism in Serratia fonticola RB 25
Subsystem of AGORA2 Serratia fonticola RB 25, a genome-scale metabolic model of Serratia fonticola RB 25, version 2.01. It holds 3 reactions and 2 genes.

1. nitric oxide dioxygenase, EC 1.14.12.17
   NADH + 2 Nitric oxide + 2 O2 -> H+ + NAD+ + 2 Nitrate  (cytosol)
   Genes: g.214943.CDS.1762
   MetaNetX MNXR3849

2. nitrate reductase NADPH, EC 1.7.1.3
   H+ + NADPH + Nitrate -> H2O + NADP+ + Nitrite  (cytosol)
   Genes: g.214943.CDS.3376
   MetaNetX MNXR6576

3. nitric oxide dioxygenase, EC 1.14.12.17
   NADPH + 2 Nitric oxide + 2 O2 -> H+ + NADP+ + 2 Nitrate  (cytosol)
   Genes: g.214943.CDS.1762
   MetaNetX MNXR3850